Propanoate metabolism in Enterococcus phoeniculicola ATCC BAA 412
Subsystem of AGORA2 Enterococcus phoeniculicola ATCC BAA 412, a genome-scale metabolic model of Enterococcus phoeniculicola ATCC BAA 412, version 2.01. It holds 8 reactions and 8 genes.

reaction | equation | compartment | EC | gene rule | PMID
2-Hydroxybutyrate:NAD+ Oxidoreductase | 2-Hydroxybutyrate + Nicotinamide adenine dinucleotide <=> 2-Oxobutanoate + proton + Nicotinamide adenine dinucleotide - reduced | cytosol | 1.1.1.27 | g.30366.CDS.3522 | -
2-Oxobutanoate formate lyase | 2-Oxobutanoate + Coenzyme A => Formate + Propanoyl-CoA | cytosol | 2.3.1.54 | g.30366.CDS.1095 or g.30366.CDS.540 | -
Phosphate acetyltransferase | hydrogenphosphate + Propanoyl-CoA => Coenzyme A + Propanoyl phosphate | cytosol | 2.3.1.8 | g.30366.CDS.828 | -
Propionate kinase | ADP + Propanoyl phosphate <=> ATP + Propionate | cytosol | 2.7.2.1 | g.30366.CDS.682 | -
S 2 Methyl 3 oxopropanoyl CoA pyruvate carboxyltransferase | (S)-methylmalonyl-CoA(5-) + Pyruvate <=> Oxaloacetate + Propanoyl-CoA | cytosol | - | g.30366.CDS.1627 | -
Malonyl CoA pyruvate carboxytransferase | Malonyl-CoA + Pyruvate <=> Acetyl-CoA + Oxaloacetate | cytosol | - | g.30366.CDS.1627 | -
(S)-Methylmalonyl-CoA hydrolase | Water + (S)-methylmalonyl-CoA(5-) <=> Methylmalonate + Coenzyme A + proton | cytosol | - | g.30366.CDS.777 | -
3-Oxopropanoate:NADP+ oxidoreductase (decarboxylating, CoA-acetylating) | Coenzyme A + 3-oxopropanoate + Nicotinamide adenine dinucleotide phosphate <=> proton + Malonyl-CoA + Nicotinamide adenine dinucleotide phosphate - reduced | cytosol | - | g.30366.CDS.2637 | -